CDP-diacylglycerol biosynthesis in Pseudomonas rhizosphaerae

Class: Phospholipid metabolism. Proteins placed by automatic annotation (unreviewed entries).

Sub-pathway: CDP-diacylglycerol from sn-glycerol 3-phosphate
Step 1 of 3: glycerol-3-phosphate 1-O-acyltransferase (EC 2.3.1.15). Genes: plsB (LT40_20920, A0A089ZRP0)
  sn-glycerol 3-phosphate + an acyl-CoA = a 1-acyl-sn-glycero-3-phosphate + CoA [RHEA:15325]
Step 3 of 3: phosphatidate cytidylyltransferase (EC 2.7.7.41). Genes: LT40_00435 (A0A089ZPI7)
  a 1,2-diacyl-sn-glycero-3-phosphate + CTP + H(+) = a CDP-1,2-diacyl-sn-glycerol + diphosphate [RHEA:16229]
